# Viral life cycle - HIV-1 - Chryseobacterium joostei
KEGG pathway cjt03250
Organism: Chryseobacterium joostei (Prokaryotes > Bacteria > Bacteroidota > Chryseobacterium)
The steps and any description are KEGG's general ones. This genome's genes are matched to them by orthology.
Class: Genetic Information Processing > Information processing in viruses

Genes
- EG359_01315: peptidylprolyl isomerase [K03767; EC 5.2.1.8]
